A KEGG organism pathway
Organism: Komagataeibacter nataicola (Prokaryotes > Bacteria > Alphaproteobacteria > Komagataeibacter)
The steps and any description are KEGG's general ones. This genome's genes are matched to them by orthology.

[Reactions]
Squalene <=> Diploptene (R07322, EC 5.4.99.17). Catalysed by squalene-hopene/tetraprenyl-beta-curcumene cyclase: B0W47_03475.
Squalene => Diplopterol. Squalene + H2O <=> Diplopterol (R07323, EC 4.2.1.129). Catalysed by squalene-hopene/tetraprenyl-beta-curcumene cyclase: B0W47_03475.

This pathway is Sesquiterpenoid and triterpenoid biosynthesis - Komagataeibacter nataicola.
KEGG pathway kna00909
Class: Metabolism > Metabolism of terpenoids and polyketides
